Clusters of the STRING functional association network
Organism: Equus caballus

Stereocilium tip, and Twinfilin: EPS8L2, MYO3A, TLR9-2, GPSM2, WHRN, ESPNL, TWF1, CAPG, EPS8, ESPN, EPS8L1, MYO3B
Stereocilium tip, and Twinfilin: EPS8L2, MYO3A, TLR9-2, GPSM2, WHRN, ESPNL, EPS8
Mixed, incl. Zona pellucida domain, conserved site, and Detection of mechanical stimulus involved in sensory perception of sound: OTOF, PJVK, SPARCL1, TECTB, STRC, CEACAM16, SLITRK6, TECTA, OTOG, CABP2, CBLN4, CBLN2
Mixed, incl. Zona pellucida domain, conserved site, and Arabinose metabolic process: TECTB, STRC, CEACAM16, TECTA, OTOG, CBLN2
Intracellular chloride channel, and Phostensin/Taperin: CLIC2, CLIC1, GRXCR2, CLIC4, PPP1R18
Cysteine-type deubiquitinase activity, and Zinc finger, SIAH-type: SART3, MINDY3, C5H1orf74, STAMBP, USP26, USP13, GAPT, RNF41, F6V625_HORSE, S100A6, USP46, USP38, USP44, USP1, USP48, USP54, ZUP1, USP5, VCPIP1, VEZF1, CWF19L1, RNF128, OTUD6B, USP49, USP4, OTUD7B, USP15, RNF123, SIAH1, UCHL3, SIAH3, SIAH2, HSBP1, OTUD1, USP33, ARIH1, USP19, OTUD5, OTUB2, USPL1, OTUB1, JOSD2, ENSECAP00000036258, TRIM17, USP8, HSBP1L1, USP40, USP25, CACYBP, USP2, ENSECAP00000043225, USP28, WDR48, WDR20, USP45, USP3, RAD51AP1
Cysteine-type deubiquitinase activity, and Heat shock factor binding 1: MINDY3, C5H1orf74, STAMBP, USP26, GAPT, RNF41, F6V625_HORSE, USP46, USP38, USP44, USP1, USP48, USP54, ZUP1, USP5, VCPIP1, CWF19L1, RNF128, OTUD6B, USP49, OTUD7B, UCHL3, HSBP1, OTUD1, USP33, OTUD5, OTUB2, USPL1, OTUB1, JOSD2, ENSECAP00000036258, TRIM17, USP8, HSBP1L1, USP40, USP25, USP2, ENSECAP00000043225, USP28, WDR48, WDR20, USP45, USP3, RAD51AP1
Cysteine-type deubiquitinase activity, and Cwf19-like protein: MINDY3, C5H1orf74, STAMBP, USP26, RNF41, F6V625_HORSE, USP46, USP38, USP44, USP1, USP48, USP54, ZUP1, USP5, VCPIP1, CWF19L1, RNF128, OTUD6B, USP49, OTUD7B, OTUD1, USP33, OTUD5, OTUB2, USPL1, OTUB1, JOSD2, ENSECAP00000036258, TRIM17, USP8, USP40, USP25, USP2, USP28, WDR48, WDR20, USP45, USP3, RAD51AP1
Mixed, incl. Arabinose metabolic process, and Vestibular receptor cell morphogenesis: LOC100051428, LOC100061882, OTOGL, ZNF214, PTPRQ
Mixed, incl. Spondin_N, and Fascin, metazoans: FSCN2, SLC7A14, POU3F3, SPON1, F6RNI8_HORSE, RASD2, CAPN9
Cysteine-type deubiquitinase activity, and RAD51 interacting motif: MINDY3, STAMBP, USP26, RNF41, F6V625_HORSE, USP46, USP38, USP44, USP1, USP48, ZUP1, USP5, VCPIP1, RNF128, OTUD6B, USP49, OTUD7B, OTUD1, OTUD5, OTUB2, OTUB1, JOSD2, USP8, USP40, USP25, USP2, USP28, WDR48, WDR20, USP45, USP3, RAD51AP1
Mixed, incl. Protein of unknown function DUF4659, and MyTH4 domain: HRCT1, MYO15B, LOC100072211, ESX1, CCDC177
OTU domain, and Ubiquitin specific protease, conserved site: STAMBP, RNF41, F6V625_HORSE, USP44, USP48, USP5, VCPIP1, RNF128, OTUD6B, OTUD7B, OTUD1, OTUD5, OTUB2, OTUB1, JOSD2, USP8, USP40, USP25, USP2, USP28, USP45, USP3
Mixed, incl. Solute:proton antiporter activity, and Bicarbonate transport: MYO10, GOPC, CYB5D1, CFTR, SLC9B2, PRR19, CLCN5, SLC9A1, SLC9A3R2, SLC9A3R1, CLCN3, SERPINA6, SLC12A3, FARP1, LOC100061639, CLCN4, BSND, HYAL2, F7DAH0_HORSE, EZR, CHP1, SLC12A1, SLC9A5, SLC26A1, SFT2D2, CREBL2, C19H3orf70, LOC100050294, STK19, KCNJ1, SLC9A8, FAM133A, MSN, SLC4A8, CLIC5, SLC9A7, TMEM52B, SLC4A4, RDX, PLA2G4E, TM4SF1, SLC26A11, PLEK, SLC26A7, C5orf24, SLC9A3, CHP2, ZNF330, SLC27A3, SLC9A6, KCNK6, SLC12A4, LOC100061672, SLC6A2, KCNH6, SLC4A2, SLC24A3
Mixed, incl. Antiport, and Ezrin/radixin/moesin-like: MYO10, GOPC, CYB5D1, CFTR, SLC9B2, PRR19, SLC9A1, SLC9A3R2, SLC9A3R1, FARP1, HYAL2, EZR, CHP1, SLC12A1, SLC9A5, SLC26A1, C19H3orf70, STK19, SLC9A8, FAM133A, MSN, SLC4A8, CLIC5, SLC9A7, SLC4A4, RDX, TM4SF1, SLC26A11, PLEK, SLC26A7, C5orf24, SLC9A3, CHP2, ZNF330, SLC27A3, SLC9A6, SLC12A4, SLC6A2, KCNH6, SLC4A2, SLC24A3
Mixed, incl. Sodium:proton antiporter activity, and Ezrin/radixin/moesin: GOPC, CFTR, SLC9B2, SLC9A1, SLC9A3R2, SLC9A3R1, HYAL2, EZR, CHP1, SLC9A5, SLC9A8, MSN, CLIC5, SLC9A7, RDX, C5orf24, SLC9A3, CHP2, ZNF330, SLC27A3, SLC9A6
Mixed, incl. Ezrin/radixin/moesin, and Regulation of sodium:proton antiporter activity: GOPC, CFTR, SLC9A1, SLC9A3R2, SLC9A3R1, HYAL2, EZR, CHP1, SLC9A5, MSN, CLIC5, RDX, SLC9A3, CHP2
Ezrin/radixin/moesin, and EBP50, C-terminal: SLC9A3R1, EZR, MSN, CLIC5, RDX
Mixed, incl. OTU domain, and Zinc finger, UBP-type: STAMBP, F6V625_HORSE, USP44, USP48, USP5, VCPIP1, OTUD6B, OTUD7B, OTUD1, OTUD5, OTUB2, JOSD2, USP40, USP25, USP28, USP45, USP3
Positive regulation of sodium:proton antiporter activity, and Na+/H+ exchanger, isoforms 3/5: SLC9A1, HYAL2, CHP1, SLC9A5, CHP2
Mixed, incl. Ubiquitinyl hydrolase, and Endoplasmic reticulum membrane fusion: F6V625_HORSE, USP48, USP5, VCPIP1, USP40, USP28
Sodium:proton antiporter activity, and Larval development: SLC9B2, SLC9A8, SLC9A7, C5orf24, ZNF330, SLC27A3, SLC9A6
Mixed, incl. Bicarbonate transport, and Cation:chloride symporter activity: CYB5D1, PRR19, SLC12A1, SLC26A1, C19H3orf70, STK19, FAM133A, SLC4A8, SLC4A4, SLC26A11, SLC26A7, SLC12A4, SLC6A2, KCNH6, SLC4A2, SLC24A3
Cation:chloride symporter activity, and Potassium channel, voltage-dependent, ERG: SLC12A1, SLC4A4, SLC12A4, SLC6A2, KCNH6, SLC24A3
Mixed, incl. Anion exchange, and Protein FAM133: PRR19, SLC26A1, C19H3orf70, FAM133A, SLC26A11, SLC26A7, SLC4A2
Mixed, incl. Chloride channel, core, and Butyrophilin (BTN) family interactions: CLCN5, CLCN3, SERPINA6, SLC12A3, LOC100061639, CLCN4, BSND, F7DAH0_HORSE, SFT2D2, CREBL2, LOC100050294, KCNJ1, TMEM52B, PLA2G4E, KCNK6, LOC100061672
Mixed, incl. Chloride channel, core, and Transmembrane protein 52: CLCN5, SERPINA6, SLC12A3, LOC100061639, CLCN4, BSND, LOC100050294, KCNJ1, TMEM52B, PLA2G4E, LOC100061672
Mixed, incl. Transmembrane protein 52, and Potassium transport channels: SLC12A3, BSND, LOC100050294, KCNJ1, TMEM52B, PLA2G4E
Chloride channel, core, and Butyrophilin (BTN) family interactions: CLCN5, SERPINA6, LOC100061639, CLCN4, LOC100061672
Mixed, incl. Vesicle transport protein SFT2, and Regulation of resting membrane potential: CLCN3, F7DAH0_HORSE, SFT2D2, CREBL2, KCNK6
Mixed, incl. Cornified envelope, and Desmosomal cadherin: NIPAL4, SERPINB12, LIPN, NIPA2, DSC2, CROT, ABCA12, PERP, EVPL, SLC27A4, PNPLA1, CASP14, CYP4F22, DSG2, DSC1, CNN1, PPL, PKP1, F6R2K0_HORSE, TGM1, SDR9C7, MRGPRF, CNN3, KRT10A, KRTDAP, F6QDZ7_HORSE, PKP3, DSP, PKP2, ENSECAP00000023750, CDSN, CNN2, SMTN, DSC3, SBSN, MCF2L, DSG1, DST, EPPK1, HEPACAM, ENSECAP00000044170, ENSECAP00000045997, SLC27A1, PLEC, KRT1
Mixed, incl. Plakin, and Desmosomal cadherin: DSC2, PERP, EVPL, DSG2, DSC1, CNN1, PPL, PKP1, F6R2K0_HORSE, MRGPRF, CNN3, PKP3, DSP, PKP2, ENSECAP00000023750, CDSN, CNN2, SMTN, DSC3, MCF2L, DSG1, DST, EPPK1, ENSECAP00000044170, ENSECAP00000045997, PLEC
Mixed, incl. Desmosomal cadherin, and Plakin: DSC2, PERP, EVPL, DSG2, DSC1, PPL, PKP1, F6R2K0_HORSE, PKP3, DSP, PKP2, ENSECAP00000023750, CDSN, DSC3, MCF2L, DSG1, EPPK1, ENSECAP00000044170, ENSECAP00000045997
Desmosomal cadherin, and Desmoplakin, SH3 domain: DSC2, PERP, EVPL, DSG2, DSC1, PPL, PKP1, PKP3, DSP, PKP2, CDSN, DSC3, DSG1
Desmosome assembly, and Desmosomal cadherin: DSC2, PERP, DSG2, PKP3, DSP, PKP2
Desmosomal cadherin, and Desmoplakin, SH3 domain: EVPL, DSC1, PPL, PKP1, CDSN, DSG1
Desmoplakin, spectrin-like domain, and Calponin/LIMCH1: CNN3, CNN2, SMTN, DST, PLEC
Mixed, incl. Cornified envelope, and oleoyl-CoA ligase activity: NIPAL4, SERPINB12, LIPN, NIPA2, CROT, ABCA12, SLC27A4, PNPLA1, CASP14, CYP4F22, TGM1, SDR9C7, KRT10A, KRTDAP, F6QDZ7_HORSE, SBSN, HEPACAM, SLC27A1, KRT1
Mixed, incl. Magnesium transporter NIPA, and Protein heterotetramerization: NIPAL4, LIPN, NIPA2, ABCA12, PNPLA1, CYP4F22, TGM1, SDR9C7, KRT10A, KRT1
Mixed, incl. Patatin-like phospholipase domain-containing protein, and Magnesium transporter NIPA: NIPAL4, LIPN, PNPLA1, CYP4F22, SDR9C7
